phaeogem Aureococcus anophagefferens: (9Z)-tricosene biosynthesis
Organism: Aureococcus anophagefferens
4 reactions and 14 genes.

- malonyl-CoA + oleoyl-CoA + H+ => (11Z)-3-oxoicosa-11-enoyl-CoA + CO2 + CoA in the cytosol. 3-oxo-(11Z)-icos-11-enoyl-CoA synthase, encoded by (EGB08492 and EGB05063) or (EGB08274) or (EGB07889) or (EGB04651) or (EGB04651 and EGB05476 and EGB05175) or (EGB06343).
- (11Z)-3-oxoicosa-11-enoyl-CoA + NADPH + H+ => 3R-hydroxy-(11Z)-eicos-11-enoyl-CoA + NADP+ in the cytosol. RXN-14484, encoded by EGB04436.
- 3R-hydroxy-(11Z)-eicos-11-enoyl-CoA => (2E,11Z)-icosa-2,11-dienoyl-CoA + H2O in the cytosol. RXN-14485, encoded by (EGB10245 and EGB07204) or (EGB06092).
- (2E,11Z)-icosa-2,11-dienoyl-CoA + NADPH + H+ => (11Z)-icosenoyl-CoA + NADP+ in the cytosol. RXN-14486, encoded by EGB03883 and EGB08615.